One subsystem of EMBL GEMs Anaerocolumna xylanovorans DSM 12503, a genome-scale metabolic model of Anaerocolumna xylanovorans DSM 12503: 35 reactions and 14 genes.
The model file names no subsystems; reactions are grouped by the subsystem or pathway that their identifiers have in BiGG, VMH, KEGG or MetaCyc, so a group may be only a fragment of its pathway.

1. Acyl-CoA dehydrogenase (dodecanoyl-CoA), EC 1.3.99.3
   Dodecanoyl-CoA (n-C12:0CoA) + FAD => Trans-Dodec-2-enoyl-CoA + FADH2  (cytosol)

2. 3-hydroxyacyl-CoA dehydratase (3-hydroxydodecanoyl-CoA), EC 4.2.1.74
   (S)-3-Hydroxydodecanoyl-CoA <=> Trans-Dodec-2-enoyl-CoA + H2O  (cytosol)

3. 3-cis-2-trans-enoyl-CoA isomerase, EC 5.3.3.8
   Tetradecenoyl-CoA (n-C14:1CoA) <=> Trans-Tetradec-2-enoyl-CoA  (cytosol)
   Genes: WP_073590674.1

4. 3-cis-2-trans-enoyl-CoA isomerase, EC 5.3.3.8
   Hexadecenoyl-CoA (n-C16:1CoA) <=> Trans-Hexadec-2-enoyl-CoA  (cytosol)
   Genes: WP_073590674.1

5. 3-cis-2-trans-enoyl-CoA isomerase, EC 5.3.3.8
   Octadecenoyl-CoA (n-C18:1CoA) <=> Trans-Octadec-2-enoyl-CoA  (cytosol)
   Genes: WP_073590674.1

6. Acetyl-CoA C-acetyltransferase, EC 2.3.1.9
   2 Acetyl-CoA <=> Acetoacetyl-CoA + CoA  (cytosol)
   Genes: WP_073590694.1

7. 3-hydroxyacyl-CoA dehydrogenase (acetoacetyl-CoA), EC 1.1.1.35
   Acetoacetyl-CoA + H+ + NADH <=> (S)-3-Hydroxybutanoyl-CoA + NAD+  (cytosol)
   Genes: WP_073590693.1

8. 3-hydroxyacyl-CoA dehydrogenase (acetoacetyl-CoA), EC 1.1.1.35
   (S)-3-Hydroxybutanoyl-CoA + NAD+ => Acetoacetyl-CoA + H+ + NADH  (cytosol)
   Genes: WP_073590674.1

9. Acetyl-CoA C-acyltransferase (butanoyl-CoA) (r), EC 2.3.1.9
   Acetyl-CoA + Butanoyl-CoA <=> 3-Oxohexanoyl-CoA + CoA  (cytosol)
   Genes: WP_073590694.1

10. 3-hydroxyacyl-CoA dehydrogenase (3-oxohexanoyl-CoA), EC 1.1.1.35
   3-Oxohexanoyl-CoA + H+ + NADH <=> (S)-3-Hydroxyhexanoyl-CoA + NAD+  (cytosol)
   Genes: WP_073590693.1

11. 3-hydroxyacyl-CoA dehydrogenase (3-oxohexanoyl-CoA), EC 1.1.1.35
   (S)-3-Hydroxyhexanoyl-CoA + NAD+ => 3-Oxohexanoyl-CoA + H+ + NADH  (cytosol)
   Genes: WP_073590674.1

12. Acetyl-CoA C-acyltransferase (hexanoyl-CoA) (r), EC 2.3.1.9
   Acetyl-CoA + Hexanoyl-CoA (n-C6:0CoA) <=> 3-Oxooctanoyl-CoA + CoA  (cytosol)
   Genes: WP_073590694.1

13. 3-hydroxyacyl-CoA dehydrogenase (3-oxooctanoyl-CoA), EC 1.1.1.35
   3-Oxooctanoyl-CoA + H+ + NADH <=> (S)-3-Hydroxyoctanoyl-CoA + NAD+  (cytosol)
   Genes: WP_073590693.1

14. 3-hydroxyacyl-CoA dehydrogenase (3-oxooctanoyl-CoA), EC 1.1.1.35
   (S)-3-Hydroxyoctanoyl-CoA + NAD+ => 3-Oxooctanoyl-CoA + H+ + NADH  (cytosol)
   Genes: WP_073590674.1

15. Acetyl-CoA C-acyltransferase (octanoyl-CoA) (r), EC 2.3.1.9
   Acetyl-CoA + Octanoyl-CoA (n-C8:0CoA) <=> 3-Oxodecanoyl-CoA + CoA  (cytosol)
   Genes: WP_073590694.1

16. 3-hydroxyacyl-CoA dehydrogenase (3-oxodecanoyl-CoA), EC 1.1.1.35
   3-Oxodecanoyl-CoA + H+ + NADH <=> (S)-3-Hydroxydecanoyl-CoA + NAD+  (cytosol)
   Genes: WP_073590693.1

17. 3-hydroxyacyl-CoA dehydrogenase (3-oxodecanoyl-CoA), EC 1.1.1.35
   (S)-3-Hydroxydecanoyl-CoA + NAD+ => 3-Oxodecanoyl-CoA + H+ + NADH  (cytosol)
   Genes: WP_073590674.1

18. Acetyl-CoA C-acyltransferase (decanoyl-CoA) (r), EC 2.3.1.9
   3-Oxododecanoyl-CoA + CoA => Acetyl-CoA + Decanoyl-CoA (n-C10:0CoA)  (cytosol)
   Genes: WP_073590694.1

19. Acetyl-CoA C-acyltransferase (dodecanoyl-CoA) (r), EC 2.3.1.9
   Acetyl-CoA + Dodecanoyl-CoA (n-C12:0CoA) <=> 3-Oxotetradecanoyl-CoA + CoA  (cytosol)
   Genes: WP_073590694.1

20. 3-hydroxyacyl-CoA dehydrogenase (3-oxotetradecanoyl-CoA), EC 1.1.1.35
   3-Oxotetradecanoyl-CoA + H+ + NADH <=> (S)-3-Hydroxytetradecanoyl-CoA + NAD+  (cytosol)
   Genes: WP_073590693.1

21. 3-hydroxyacyl-CoA dehydrogenase (3-oxotetradecanoyl-CoA), EC 1.1.1.35
   (S)-3-Hydroxytetradecanoyl-CoA + NAD+ => 3-Oxotetradecanoyl-CoA + H+ + NADH  (cytosol)
   Genes: WP_073590674.1

22. Acetyl-CoA C-acyltransferase (tetradecanoyl-CoA) (r), EC 2.3.1.9
   Acetyl-CoA + Tetradecanoyl-CoA (n-C14:0CoA) <=> 3-Oxohexadecanoyl-CoA + CoA  (cytosol)
   Genes: WP_073590694.1

23. 3-hydroxyacyl-CoA dehydrogenase (3-oxohexadecanoyl-CoA), EC 1.1.1.35
   3-Oxohexadecanoyl-CoA + H+ + NADH <=> (S)-3-Hydroxyhexadecanoyl-CoA + NAD+  (cytosol)
   Genes: WP_073590693.1

24. 3-hydroxyacyl-CoA dehydrogenase (3-oxohexadecanoyl-CoA), EC 1.1.1.35
   (S)-3-Hydroxyhexadecanoyl-CoA + NAD+ => 3-Oxohexadecanoyl-CoA + H+ + NADH  (cytosol)
   Genes: WP_073590674.1

25. Acetyl-CoA acyltransferase (hexadecanoyl-CoA), (r)
   3-Oxooctadecanoyl-CoA + CoA <=> Acetyl-CoA + Palmitoyl-CoA (n-C16:0CoA)  (cytosol)
   Genes: WP_073590694.1

26. Acetyl-CoA carboxylase, EC 6.4.1.2
   Acetyl-CoA + ATP + Bicarbonate => ADP + H+ + Malonyl-CoA + Phosphate  (cytosol)
   Genes: WP_073587763.1 and WP_084558468.1

27. Malonyl-CoA-ACP transacylase, EC 2.3.1.86
   Acyl carrier protein + Malonyl-CoA <=> CoA + Malonyl-[acyl-carrier protein]  (cytosol)
   Genes: WP_073590935.1 or WP_084558414.1 or (WP_073587800.1 and WP_073590032.1) or (WP_073590034.1 and WP_073590935.1)

28. Beta-ketoacyl-ACP synthase, EC 2.3.1.86
   Acetyl-ACP + H+ + Malonyl-[acyl-carrier protein] => Acyl carrier protein + Acetoacetyl-ACP + CO2  (cytosol)
   Genes: WP_073588252.1 or WP_073590030.1 or WP_084558798.1

29. Acetyl-CoA ACP transacylase, EC 2.3.1.86
   Acyl carrier protein + Acetyl-CoA <=> Acetyl-ACP + CoA  (cytosol)
   Genes: WP_073588252.1 or WP_084558798.1 or (WP_073587800.1 and WP_073589151.1)

30. Beta-ketoacyl-ACP synthase (2), EC 2.3.1.180
   Acetyl-CoA + H+ + Malonyl-[acyl-carrier protein] => Acetoacetyl-ACP + CO2 + CoA  (cytosol)
   Genes: WP_073588252.1 or WP_073589151.1 or WP_084558798.1

31. Malonyl-ACP decarboxylase, EC 4.1.1.87
   H+ + Malonyl-[acyl-carrier protein] => Acetyl-ACP + CO2  (cytosol)
   Genes: WP_073588252.1 or WP_084558798.1

32. 3-hydroxyacyl-CoA dehydrogenase (3-oxododecanoyl-CoA), EC 1.1.1.35
   3-Oxododecanoyl-CoA + H+ + NADH <=> (S)-3-Hydroxydodecanoyl-CoA + NAD+  (cytosol)
   Genes: WP_073590693.1

33. 3-hydroxyacyl-CoA dehydrogenase (3-oxododecanoyl-CoA), EC 1.1.1.35
   (S)-3-Hydroxydodecanoyl-CoA + NAD+ => 3-Oxododecanoyl-CoA + H+ + NADH  (cytosol)
   Genes: WP_073590674.1

34. 3-hydroxyacyl-CoA dehydrogenase (3-oxooctadecanoyl-CoA), peroxisomal, EC 1.1.1.35
   3-Oxooctadecanoyl-CoA + H+ + NADH <=> (S)-3-Hydroxyoctadecanoyl-CoA + NAD+  (cytosol)
   Genes: WP_073590693.1

35. 3-hydroxyacyl-CoA dehydrogenase (3-oxooctadecanoyl-CoA), EC 1.1.1.35
   (S)-3-Hydroxyoctadecanoyl-CoA + NAD+ => 3-Oxooctadecanoyl-CoA + H+ + NADH  (cytosol)
   Genes: WP_073590674.1

Genes: WP_073590694.1, WP_073587763.1, WP_084558468.1, WP_073588252.1, WP_084558798.1, WP_073587800.1, WP_073589151.1, WP_073590674.1, WP_073590693.1, WP_073590030.1, WP_073590935.1, WP_084558414.1, WP_073590032.1, WP_073590034.1

Subsystem: Membrane Lipid Metabolism